Organism: Neoundibacterium piscinae. Proteins placed by automatic annotation (unreviewed entries).

Sub-pathway: UDP from UMP (UMPK route)
Step 1 of 1: UMP kinase (EC 2.7.4.22). Genes: pyrH (EJG51_000755, A0A6M4A0W9)
  UMP + ATP = UDP + ADP [RHEA:24400]

Sub-pathway: CTP from UDP
Step 2 of 2: CTP synthase (glutamine hydrolyzing) (EC 6.3.4.2). Genes: pyrG (EJG51_002765, A0A6M4A0Y5)
  UTP + L-glutamine + ATP + H2O = CTP + L-glutamate + ADP + phosphate + 2 H(+) [RHEA:26426]
  UTP + NH4(+) + ATP = CTP + ADP + phosphate + 2 H(+) [RHEA:16597]
  L-glutamine + H2O = L-glutamate + NH4(+) [RHEA:15889]

Pathway: CTP biosynthesis via de novo pathway (pyrimidine metabolism) in Neoundibacterium piscinae.
